Virion - Hepatitis viruses - Malassezia sympodialis
KEGG pathway msym03272
Organism: Malassezia sympodialis (Eukaryotes > Fungi > Basidiomycetes > Malasseziomycetes)
Genes are placed on KEGG's reference pathway by orthology. The organism may not use every step.
Class: Genetic Information Processing > Information processing in viruses

Genes:
* MSY001_0560: uncharacterized protein [K12200]
* MSY001_2380: uncharacterized protein [K12197]
* MSY001_3220: uncharacterized protein [K12194]
* MSY001_2770: uncharacterized protein [K15053]
* MSY001_2702: uncharacterized protein [K12196]
